DNA replication in Cepphus grylle

Class: Genetic information processing. Proteins placed by automatic annotation (unreviewed entries).

Member: ribonucleoside-diphosphate reductase (EC 1.17.4.1). Genes: Rrm1 (CEPGRY_R05600, A0A7L3S6C0)
  a 2'-deoxyribonucleoside 5'-diphosphate + [thioredoxin]-disulfide + H2O = a ribonucleoside 5'-diphosphate + [thioredoxin]-dithiol [RHEA:23252]
